Protein biosynthesis > organelle machinery > mitochondrial ribosome > large ribosomal subunit proteome > component mtRPL27
Allium sativum, MapMan bin assignment (PLAZA 5.0)

Identifier: 17.7.1.1.24
Parent bin: Protein biosynthesis > organelle machinery > mitochondrial ribosome > large ribosomal subunit proteome

Genes assigned to this bin (2):
- Asa1G01113
- Asa7G00009
